Lipid metabolism > sphingolipid biosynthesis > sphingoid long-chain base kinase
Populus trichocarpa, MapMan bin assignment (PLAZA 5.0)

Identifier: 5.4.8
Parent bin: Lipid metabolism > sphingolipid biosynthesis

Genes assigned to this bin (2):
- LOC7454301 (sphingoid long-chain bases kinase 1)
- LOC7455507 (sphingoid long-chain bases kinase 1)
